Gut microbiome atlas model msp_0239: Thiamine metabolism
Organism: Sutterellaceae bacterium 4NBBH2 (metagenomic species pangenome msp_0239)
11 reactions.
The model file names no subsystems; reactions are grouped by the subsystem or pathway that their identifiers have in BiGG, VMH, KEGG or MetaCyc, so a group may be only a fragment of its pathway.

1. ATP:4-amino-5-hydroxymethyl-2-methylpyrimidine 5-phosphotransferase (rxn02484), EC 2.7.1.49
   ATP + Toxopyrimidine => ADP + 4-Amino-5-phosphomethyl-2-methylpyrimidine  (cytosol)

2. ATP:4-amino-2-methyl-5-phosphomethylpyrimidine phosphotransferase (rxn03108), EC 2.7.4.7
   ATP + 4-Amino-5-phosphomethyl-2-methylpyrimidine <=> ADP + 4-Amino-2-methyl-5-diphosphomethylpyrimidine  (cytosol)

3. 2-Methyl-4-amino-5-hydroxymethylpyrimidine-diphosphate:4-methyl-5- (rxn02305), EC 2.5.1.3
   H+ + 4-Methyl-5--2-phosphoethyl-thiazole + 4-Amino-2-methyl-5-diphosphomethylpyrimidine <=> PPi + Thiamine phosphate  (cytosol)

4. ATP:thiamin-phosphate phosphotransferase (rxn00438), EC 2.7.4.16
   ATP + Thiamine phosphate <=> ADP + TPP  (cytosol)

5. Thiamin diphosphate phosphohydrolase (rxn00436), EC 3.6.1.15
   H2O + TPP => Phosphate + H+ + Thiamine phosphate  (cytosol)

6. thiamin phosphatase, extracellular (rxn01539), EC 3.1.3.-, 3.1.3.2
   H2O + Thiamine phosphate => Phosphate + H+ + Thiamin  (cytosol)

7. ATP:thiamin pyrophosphotransferase (rxn00440), EC 2.7.6.2
   ATP + Thiamin => AMP + TPP  (cytosol)

8. ATP:thiamin pyrophosphotransferase (rxn00437), EC 2.7.4.15, 2.7.6.2
   ATP + TPP <=> ADP + Thiamin triphosphate  (cytosol)

9. ATP:4-methyl-5-(2-hydroxyethyl)-thiazole 2-phosphotransferase (rxn03075), EC 2.7.1.50
   ATP + 4-Methyl-5--2-hydroxyethyl-thiazole => ADP + 4-Methyl-5--2-phosphoethyl-thiazole  (cytosol)

10. 1-Deoxy-D-xylulose-5-phosphate pyruvate-lyase (carboxylating) (rxn03909), EC 2.2.1.7
   Pyruvate + H+ + Glyceraldehyde3-phosphate => CO2 + 1-deoxy-D-xylulose5-phosphate  (cytosol)

11. L-cysteine:[ThiI] sulfurtransferase (rxn07292), EC 2.8.1.7
   L-Cysteine + C15811 <=> L-Alanine + C15812  (cytosol)